Organism: Nicotiana sylvestris
Source: PlantRegMap

Genes with the motif in their promoter (620):
LOC104210050 LOC104210074 LOC104210107 LOC104210175 LOC104210252 LOC104210432 LOC104210509 LOC104210567 LOC104210658 LOC104210856 LOC104210876 LOC104210924 LOC104211038 LOC104211116 LOC104211180 LOC104211333 LOC104211413 LOC104211467 LOC104211492 LOC104211494 LOC104211579 LOC104211731 LOC104211763 LOC104211776 LOC104211798
LOC104211847 LOC104211850 LOC104211929 LOC104211963 LOC104212007 LOC104212009 LOC104212200 LOC104212219 LOC104212280 LOC104212339 LOC104212379 LOC104212484 LOC104212485 LOC104212498 LOC104212514 LOC104212657 LOC104212794 LOC104212891 LOC104212961 LOC104213001 LOC104213066 LOC104213075 LOC104213085 LOC104213171 LOC104213175
LOC104213280 LOC104213310 LOC104213406 LOC104213430 LOC104213478 LOC104213568 LOC104213662 LOC104213748 LOC104213810 LOC104213840 LOC104213952 LOC104214058 LOC104214071 LOC104214264 LOC104214271 LOC104214293 LOC104214338 LOC104214394 LOC104214398 LOC104214426 LOC104214454 LOC104214625 LOC104214630 LOC104214682 LOC104214702
LOC104214755 LOC104214848 LOC104214955 LOC104215006 LOC104215188 LOC104215262 LOC104215339 LOC104215384 LOC104215387 LOC104215542 LOC104215552 LOC104215572 LOC104215599 LOC104215680 LOC104215752 LOC104215797 LOC104215957 LOC104215972 LOC104216083 LOC104216116 LOC104216298 LOC104216627 LOC104216692 LOC104216704 LOC104216761
LOC104216818 LOC104216845 LOC104216917 LOC104216932 LOC104216945 LOC104217034 LOC104217119 LOC104217216 LOC104217319 LOC104217328 LOC104217350 LOC104217366 LOC104217376 LOC104217441 LOC104217628 LOC104217750 LOC104217762 LOC104217801 LOC104217911 LOC104217950 LOC104217993 LOC104218170 LOC104218218 LOC104218297 LOC104218314
LOC104218354 LOC104218509 LOC104218516 LOC104218641 LOC104218646 LOC104218655 LOC104218706 LOC104218711 LOC104218717 LOC104218757 LOC104218805 LOC104218850 LOC104218987 LOC104218999 LOC104219088 LOC104219162 LOC104219241 LOC104219248 LOC104219289 LOC104219331 LOC104219368 LOC104219416 LOC104219461 LOC104219469 LOC104219519
LOC104219572 LOC104219706 LOC104219766 LOC104219787 LOC104219887 LOC104219915 LOC104219958 LOC104219974 LOC104219993 LOC104220022 LOC104220088 LOC104220140 LOC104220280 LOC104220514 LOC104220530 LOC104220625 LOC104220629 LOC104220642 LOC104220674 LOC104220683 LOC104220709 LOC104220792 LOC104220806 LOC104220838 LOC104220888
LOC104221002 LOC104221144 LOC104221191 LOC104221283 LOC104221385 LOC104221432 LOC104221444 LOC104221454 LOC104221669 LOC104221715 LOC104221784 LOC104221895 LOC104222034 LOC104222043 LOC104222178 LOC104222320 LOC104222347 LOC104222444 LOC104222601 LOC104222653 LOC104222674 LOC104222773 LOC104222786 LOC104222822 LOC104222866
LOC104222944 LOC104222963 LOC104222970 LOC104223027 LOC104223062 LOC104223081 LOC104223113 LOC104223115 LOC104223181 LOC104223274 LOC104223390 LOC104223414 LOC104223520 LOC104223546 LOC104223600 LOC104223601 LOC104223746 LOC104223819 LOC104223836 LOC104223870 LOC104223888 LOC104223927 LOC104223996 LOC104224093 LOC104224180
LOC104224188 LOC104224225 LOC104224261 LOC104224311 LOC104224314 LOC104224322 LOC104224432 LOC104224471 LOC104224483 LOC104224563 LOC104224706 LOC104224771 LOC104224818 LOC104224927 LOC104224963 LOC104225085 LOC104225110 LOC104225151 LOC104225182 LOC104225204 LOC104225272 LOC104225337 LOC104225363 LOC104225373 LOC104225402
LOC104225446 LOC104225455 LOC104225513 LOC104225554 LOC104225618 LOC104225970 LOC104226219 LOC104226279 LOC104226345 LOC104226383 LOC104226403 LOC104226454 LOC104226501 LOC104226526 LOC104226532 LOC104226544 LOC104226567 LOC104226714 LOC104226764 LOC104226860 LOC104226866 LOC104226940 LOC104226956 LOC104227012 LOC104227015
LOC104227081 LOC104227093 LOC104227133 LOC104227174 LOC104227297 LOC104227348 LOC104227388 LOC104227649 LOC104227917 LOC104228077 LOC104228212 LOC104228368 LOC104228448 LOC104228656 LOC104228665 LOC104228696 LOC104228822 LOC104228835 LOC104228837 LOC104228839 LOC104228908 LOC104229027 LOC104229051 LOC104229057 LOC104229090
LOC104229189 LOC104229269 LOC104229309 LOC104229311 LOC104229367 LOC104229443 LOC104229506 LOC104229507 LOC104229552 LOC104229559 LOC104229652 LOC104229979 LOC104230028 LOC104230041 LOC104230127 LOC104230137 LOC104230149 LOC104230197 LOC104230262 LOC104230311 LOC104230404 LOC104230567 LOC104230650 LOC104230660 LOC104230669
LOC104230716 LOC104230738 LOC104230743 LOC104230831 LOC104230994 LOC104231076 LOC104231099 LOC104231103 LOC104231114 LOC104231126 LOC104231212 LOC104231279 LOC104231280 LOC104231288 LOC104231372 LOC104231402 LOC104231460 LOC104231503 LOC104231721 LOC104231744 LOC104231824 LOC104231914 LOC104232014 LOC104232023 LOC104232136
LOC104232249 LOC104232332 LOC104232419 LOC104232539 LOC104232560 LOC104232584 LOC104232588 LOC104232693 LOC104232788 LOC104232794 LOC104233151 LOC104233153 LOC104233376 LOC104233565 LOC104233618 LOC104233660 LOC104233720 LOC104233774 LOC104233857 LOC104233945 LOC104234047 LOC104234157 LOC104234163 LOC104234182 LOC104234209
LOC104234255 LOC104234300 LOC104234367 LOC104234667 LOC104234685 LOC104234853 LOC104234868 LOC104234921 LOC104235024 LOC104235100 LOC104235191 LOC104235288 LOC104235420 LOC104235603 LOC104235647 LOC104235767 LOC104235781 LOC104235820 LOC104235930 LOC104235984 LOC104236023 LOC104236095 LOC104236110 LOC104236129 LOC104236336
LOC104236347 LOC104236373 LOC104236388 LOC104236439 LOC104236496 LOC104236535 LOC104236560 LOC104236781 LOC104236786 LOC104236935 LOC104236953 LOC104237024 LOC104237039 LOC104237075 LOC104237286 LOC104237386 LOC104237520 LOC104237601 LOC104237627 LOC104237737 LOC104237767 LOC104237860 LOC104237891 LOC104237914 LOC104238001
LOC104238055 LOC104238091 LOC104238155 LOC104238205 LOC104238282 LOC104238578 LOC104238611 LOC104238634 LOC104238681 LOC104238716 LOC104238731 LOC104238738 LOC104238748 LOC104238881 LOC104238925 LOC104239010 LOC104239062 LOC104239298 LOC104239328 LOC104239448 LOC104239518 LOC104239576 LOC104239605 LOC104239607 LOC104239620
LOC104239679 LOC104239711 LOC104239746 LOC104239825 LOC104239976 LOC104239999 LOC104240099 LOC104240137 LOC104240139 LOC104240226 LOC104240396 LOC104240492 LOC104240496 LOC104240536 LOC104240537 LOC104240662 LOC104240672 LOC104240725 LOC104240884 LOC104240909 LOC104240994 LOC104241132 LOC104241252 LOC104241330 LOC104241348
LOC104241418 LOC104241663 LOC104241734 LOC104241745 LOC104241746 LOC104241886 LOC104242015 LOC104242128 LOC104242183 LOC104242226 LOC104242232 LOC104242240 LOC104242348 LOC104242372 LOC104242383 LOC104242508 LOC104242547 LOC104242631 LOC104242683 LOC104242701 LOC104242726 LOC104242728 LOC104242861 LOC104242884 LOC104242903
LOC104242926 LOC104243118 LOC104243196 LOC104243235 LOC104243254 LOC104243269 LOC104243306 LOC104243366 LOC104243424 LOC104243599 LOC104243645 LOC104243661 LOC104243664 LOC104243676 LOC104243728 LOC104243775 LOC104243840 LOC104243863 LOC104244004 LOC104244032 LOC104244060 LOC104244062 LOC104244105 LOC104244112 LOC104244198
LOC104244251 LOC104244281 LOC104244366 LOC104244390 LOC104244391 LOC104244441 LOC104244454 LOC104244483 LOC104244556 LOC104244684 LOC104244707 LOC104244710 LOC104244731 LOC104244776 LOC104244793 LOC104244995 LOC104245034 LOC104245038 LOC104245059 LOC104245141 LOC104245193 LOC104245227 LOC104245257 LOC104245279 LOC104245309
LOC104245401 LOC104245410 LOC104245915 LOC104245947 LOC104245988 LOC104246288 LOC104246299 LOC104246383 LOC104246438 LOC104246543 LOC104246563 LOC104246741 LOC104246768 LOC104246914 LOC104247021 LOC104247212 LOC104247239 LOC104247249 LOC104247348 LOC104247384 LOC104247452 LOC104247523 LOC104247609 LOC104247617 LOC104247797
LOC104247891 LOC104247953 LOC104248087 LOC104248105 LOC104248154 LOC104248155 LOC104248189 LOC104248411 LOC104248429 LOC104248478 LOC104248520 LOC104248564 LOC104248666 LOC104248686 LOC104248738 LOC104248743 LOC104249000 LOC104249021 LOC104249070 LOC104249186 LOC104249247 LOC104249300 LOC104249324 LOC104249377 LOC104249379
LOC104249405 LOC104249406 LOC104249696 LOC104249737 LOC104249866 LOC104249870 LOC104249876 LOC104249939 LOC104249990 LOC104250039 LOC104250061 TRNAA-CGC TRNAD-GUC TRNAF-GAA TRNAL-CAG TRNAP-AGG TRNAP-CGG TRNAS-AGA TRNAV-UAC TRNAY-GUA

Regulon: LOC104214104 targets
